# Two-component system - Candidatus Planktophila versatilis
KEGG pathway pvs02020
Organism: Candidatus Planktophila versatilis (Prokaryotes > Bacteria > Actinomycetota > Planktophila)
Genes are placed on KEGG's reference pathway by orthology. The organism may not use every step.
Class: Environmental Information Processing > Signal transduction

Two-component signal transduction systems enable bacteria to sense, respond, and adapt to changes in their environment or in their intracellular state. Each two-component system consists of a sensor protein-histidine kinase (HK) and a response regulator (RR). In the prototypical two-component pathway, the sensor HK phosphorylates its own conserved His residue in response to a signal(s) in the environment. Subsequently, the phosphoryl group of HK is transferred onto a specific Asp residue on the RR. The activated RR can then effect changes in cellular physiology, often by regulating gene expression. Two-component pathways thus often enable cells to sense and respond to stimuli by inducing changes in transcription.

Interactions and regulation (reference wiring, genes placed by orthology):
  Key: -> activation, -| inhibition, => induced expression, =| repressed expression, --- binding, -+- dissociation, ..> indirect effect, -/- lost interaction, ... state change.
  Orthophosphate is linked to A1sIA79_01610 [senX3] (relation type not given)
  A1sIA79_01610 [senX3] -> A1sIA79_01605 [regX3] (phosphorylation)
  A1sIA79_01605 [regX3] => A1sIA79_04640 [pstS]; A1sIA79_01610 [senX3]
  A1sIA79_04850 [mtrB] -> A1sIA79_04855 [mtrA] (phosphorylation)
  A1sIA79_04855 [mtrA] => A1sIA79_00005 [dnaA]
  A1sIA79_04065 [glnD] -> A1sIA79_04680 [glnB]/A1sIA79_04070 [glnB]

Genes:
  A1sIA79_01610: two-component system, OmpR family, sensor histidine kinase SenX3 [K07768; EC 2.7.13.3]
  A1sIA79_01605: two-component system, OmpR family, response regulator RegX3 [K07776]
  A1sIA79_04640: phosphate transport system substrate-binding protein [K02040]
  A1sIA79_02040: trypsin-like serine protease [K04771; EC 3.4.21.107]
  A1sIA79_02910: cytochrome c oxidase assembly protein subunit 15 [K02259; EC 1.17.99.9]
  A1sIA79_01575: putative serine protease PepD [K08372; EC 3.4.21.-]
  A1sIA79_04975: putative serine protease PepD [K08372; EC 3.4.21.-]
  A1sIA79_04850: two-component system, OmpR family, sensor histidine kinase MtrB [K07654; EC 2.7.13.3]
  A1sIA79_04855: two-component system, OmpR family, response regulator MtrA [K07670]
  A1sIA79_00005: chromosomal replication initiator protein [K02313]
  A1sIA79_06475: citrate lyase subunit beta / citryl-CoA lyase [K01644; EC 4.1.3.34]
  A1sIA79_06355: malate dehydrogenase (oxaloacetate-decarboxylating) [K00027; EC 1.1.1.38]
  A1sIA79_04065: [protein-PII] uridylyltransferase [K00990; EC 2.7.7.59]
  A1sIA79_04680: nitrogen regulatory protein P-II 1 [K04751]
  A1sIA79_04070: nitrogen regulatory protein P-II 1 [K04751]
  A1sIA79_01500: glutamine synthetase [K01915; EC 6.3.1.2]
  A1sIA79_03835: glutamine synthetase [K01915; EC 6.3.1.2]
  A1sIA79_06260: CRP/FNR family transcriptional regulator, anaerobic regulatory protein [K10914]
